One subsystem of 2682456.3 (emmamglass/ProbioticsAndWomensHealth), a genome-scale metabolic model of Veillonella nakazawae: 6 reactions and 5 genes.
The model file names no subsystems; reactions are grouped by the subsystem or pathway that their identifiers have in BiGG, VMH, KEGG or MetaCyc, so a group may be only a fragment of its pathway.
Identifiers like wma:WM2015_1462 are KEGG genes, often of other species, which seem to stand in for this genome's matching genes.

1. 2-Aminomuconate Aminohydrolase, EC 3.5.99.5
   o-Aminomuconate + H2O => 4-Oxalocrotonate + NH3  (cytosol)
   Genes: wma:WM2015_1462

2. Hydorogen-peroxide:hydrogen-peroxide oxidoreductase, EC 1.11.1.21, 1.11.1.6
   2 3-Hydroxyanthranilate + 4 O2 => 2 O2- + Cinnavalininate + 2 H2O2 + 2 H+  (cytosol)
   Genes: vpr:Vpar_1745

3. Acetyl-CoA:aralkylamine N-acetyltransferase, EC 2.3.1.87
   Serotonin + Acetyl-CoA => N-Acetylserotonin + CoA + H+  (cytosol)
   Genes: dto:TOL2_C19160

4. Indole Acetamide Hydrolase, EC 3.5.1.4
   Indole-3-acetamide + H2O => Indoleacetate + NH3  (cytosol)
   Genes: lagg:B0E33_10030

5. Indole-3-acetaldehyde:NAD+ oxidoreductase, EC 1.2.1.3
   Indoleacetaldehyde + H2O + NAD <=> NADH + 2 H+ + Indoleacetate  (cytosol)
   Genes: vdn:NCTC11831_01493

6. 5-Hydroxyindoleacetaldehyde:NAD+ oxidoreductase, EC 1.2.1.3
   5-Hydroxyindoleacetaldehyde + H2O + NAD <=> 5-Hydroxyindoleacetate + NADH + 2 H+  (cytosol)
   Genes: vdn:NCTC11831_01493

Genes: wma:WM2015_1462, vpr:Vpar_1745, dto:TOL2_C19160, lagg:B0E33_10030, vdn:NCTC11831_01493

Subsystem: Tryptophan metabolism